Nitrogen metabolism - Halorhodospira halophila
KEGG pathway hha00910
Organism: Halorhodospira halophila (Prokaryotes > Bacteria > other Gammaproteobacteria > Halorhodospira)
The steps and any description are KEGG's general ones. This genome's genes are matched to them by orthology.
Class: Metabolism > Energy metabolism

Reactions:
  Nitrogen => Ammonia. 16 ATP + Nitrogen + 8 Reduced ferredoxin + 8 H+ + 16 H2O <=> 16 Orthophosphate + 16 ADP + 8 Oxidized ferredoxin + 2 Ammonia + Hydrogen (R05185, EC 1.18.6.1). Catalysed by nitrogenase molybdenum-iron protein alpha chain: Hhal_0273; nitrogenase iron protein NifH: Hhal_0274; nitrogenase molybdenum-iron protein beta chain: Hhal_0272.
  Nitrite => Ammonia. Ammonia + 2 H2O + 6 Ferricytochrome c <=> Nitrite + 6 Ferrocytochrome c + 6 H+ (R05712, EC 1.7.2.2). Catalysed by nitrite reductase (cytochrome c-552): Hhal_1374; cytochrome c nitrite reductase small subunit: Hhal_1375.
  Ammonia => L-Glutamine. ATP + L-Glutamate + Ammonia <=> ADP + Orthophosphate + L-Glutamine (R00253, EC 6.3.1.2). Catalysed by glutamine synthetase: Hhal_1217, Hhal_1582.
  L-Glutamate <=> Ammonia. L-Glutamate + NAD+ + H2O <=> 2-Oxoglutarate + Ammonia + NADH + H+ (R00243, EC 1.4.1.2). Catalysed by glutamate dehydrogenase: Hhal_1031.
  L-Glutamate <=> Ammonia. L-Glutamate + NADP+ + H2O <=> 2-Oxoglutarate + Ammonia + NADPH + H+ (R00248, EC 1.4.1.13, 1.4.1.4). Catalysed by glutamate dehydrogenase (NADP+): Hhal_0060; glutamate synthase (NADPH) large chain: Hhal_1056, Hhal_1617; glutamate synthase (NADPH) small chain: Hhal_1057, Hhal_1616.
  L-Glutamine => L-Glutamate. 2 L-Glutamate + NADP+ <=> L-Glutamine + 2-Oxoglutarate + NADPH + H+ (R00114, EC 1.4.1.13). Catalysed by glutamate synthase (NADPH) large chain: Hhal_1056, Hhal_1617; glutamate synthase (NADPH) small chain: Hhal_1057, Hhal_1616.
  CO2 => HCO3-. HCO3- + H+ <=> CO2 + H2O (R10092, EC 4.2.1.1). Catalysed by carbonic anhydrase: Hhal_1700.
  Hydroxylamine => Ammonia. Ammonia + NAD+ + H2O <=> Hydroxylamine + NADH + H+ (R00143, EC 1.7.99.1). Catalysed by hydroxylamine reductase: Hhal_2222.

Modules complete in this genome:
  Nitrogen fixation, nitrogen => ammonia (M00175)
